Signaling by NOTCH2

Organism: Caenorhabditis elegans
Source: Reactome R-CEL-1980145; GO: Notch signaling pathway (GO:0007219)

Inferred computationally, by protein orthology, from the curated human pathway; names of forms and residue numbers follow that pathway's proteins.

References, PMID: 11866432, 11101851, 15569487, 10206645, 18469519, 803282, 11518718, 10934472, 14567914, 10958687, 9207788, 21378989, 20156974, 10551863, 16773578, 18724371, 21681853, 20816393, 20816392, 11986231, 19379690, 21632553, 11187898, 9207787, 21378985

Parent pathway: Signaling by NOTCH
Sub-pathways:
- NOTCH2 Activation and Transmission of Signal to the Nucleus

Genes (sub-pathways included) (3): C02B10.3, F55H12.3, lin-12